Lipoprotein biosynthesis (diacylglyceryl transfer) in Phocaeicola coprocola

Class: Protein modification. Proteins placed by automatic annotation (unreviewed entries).

Member: phosphatidylglycerol--prolipoprotein diacylglyceryl transferase (EC 2.5.1.145). Genes: lgt (DWY20_04925, A0A412GTH8)
  L-cysteinyl-[prolipoprotein] + a 1,2-diacyl-sn-glycero-3-phospho-(1'-sn-glycerol) = an S-1,2-diacyl-sn-glyceryl-L-cysteinyl-[prolipoprotein] + sn-glycerol 1-phosphate + H(+) [RHEA:56712]
